Protoheme biosynthesis in Flavobacterium hydrocarbonoxydans

Class: Porphyrin-containing compound metabolism. Proteins placed by automatic annotation (unreviewed entries).

Sub-pathway: protoheme from protoporphyrin-IX
Step 1 of 1: protoporphyrin ferrochelatase (EC 4.98.1.1); coproporphyrin ferrochelatase (EC 4.99.1.9). Genes: hemH (GON26_05055, A0A6I4NHA6)
  heme b + 2 H(+) = protoporphyrin IX + Fe(2+) [RHEA:22584]
  Fe-coproporphyrin III + 2 H(+) = coproporphyrin III + Fe(2+) [RHEA:49572]
